# Amino acid metabolism > biosynthesis > shikimate family > tryptophan > tryptophan synthase heterodimer > subunit beta

Organism: Acer truncatum
Source: MapMan bin assignment (PLAZA 5.0)

Genes assigned to this bin (1):
- Atru.chr2.3267

Identifier: 4.1.5.3.5.2
Parent bin: Amino acid metabolism > biosynthesis > shikimate family > tryptophan > tryptophan synthase heterodimer
